Organism: Oryza brachyantha
Source: MapMan bin assignment (PLAZA 5.0)

Genes assigned to this bin (1):
- OB01G17080

MapMan bin: Cell cycle organisation > organelle division > plastid division > peptidoglycan system > GlcNAc:UDP-N-acetylmuramic acid pentapeptide-PP-undecaprenol formation > enzyme MraY
Identifier: 13.6.1.8.3.1
Parent bin: Cell cycle organisation > organelle division > plastid division > peptidoglycan system > GlcNAc:UDP-N-acetylmuramic acid pentapeptide-PP-undecaprenol formation
